# Carbon fixation in photosynthetic organisms - Kroppenstedtia eburnea
KEGG pathway keb00710
Organism: Kroppenstedtia eburnea (Prokaryotes > Bacteria > Bacilli > Kroppenstedtia)
Projected from a reference pathway through KEGG orthologs, so not all of it need apply to this organism.
Class: Metabolism > Energy metabolism

## Reductive pentose phosphate cycle (Calvin cycle) (module M00165, partly present)
(1) CO2 + D-Ribulose 1,5-bisphosphate => 3-Phospho-D-glycerate. Reaction R00024. No gene is listed for this step.
(2) 3-Phospho-D-glycerate => 3-Phospho-D-glyceroyl phosphate. ATP + 3-Phospho-D-glycerate <=> ADP + 3-Phospho-D-glyceroyl phosphate (R01512, EC 2.7.2.3). Catalysed by phosphoglycerate kinase: GXN75_16175.
(3) 3-Phospho-D-glyceroyl phosphate => D-Glyceraldehyde 3-phosphate. D-Glyceraldehyde 3-phosphate + Orthophosphate + NAD+ <=> 3-Phospho-D-glyceroyl phosphate + NADH + H+ (R01061, EC 1.2.1.12, 1.2.1.59). Catalysed by glyceraldehyde 3-phosphate dehydrogenase (phosphorylating): gap (GXN75_16180); glyceraldehyde-3-phosphate dehydrogenase (NAD(P)+) (phosphorylating): GXN75_06445. Alternatively: D-Glyceraldehyde 3-phosphate + Orthophosphate + NADP+ <=> 3-Phospho-D-glyceroyl phosphate + NADPH + H+ (R01063, EC 1.2.1.59). Catalysed by glyceraldehyde-3-phosphate dehydrogenase (NAD(P)+) (phosphorylating): GXN75_06445.
(4) D-Glyceraldehyde 3-phosphate <=> Glycerone phosphate (R01015, EC 5.3.1.1). Catalysed by triosephosphate isomerase (TIM): GXN75_16170.
(5) D-Glyceraldehyde 3-phosphate + Glycerone phosphate => D-Fructose 1,6-bisphosphate. D-Fructose 1,6-bisphosphate <=> Glycerone phosphate + D-Glyceraldehyde 3-phosphate (R01068, EC 4.1.2.13). Catalysed by fructose-bisphosphate aldolase, class II: fba (GXN75_16995).
(6) D-Fructose 1,6-bisphosphate => D-Fructose 6-phosphate. D-Fructose 1,6-bisphosphate + H2O <=> D-Fructose 6-phosphate + Orthophosphate (R00762, EC 3.1.3.11). Catalysed by fructose-1,6-bisphosphatase II: glpX (GXN75_16980).
(7) D-Fructose 6-phosphate + D-Glyceraldehyde 3-phosphate <=> D-Erythrose 4-phosphate + D-Xylulose 5-phosphate (R01067, EC 2.2.1.1). Catalysed by transketolase: GXN75_10225, GXN75_10230, tkt (GXN75_13600).
(8) D-Erythrose 4-phosphate + Glycerone phosphate => Sedoheptulose 1,7-bisphosphate. Sedoheptulose 1,7-bisphosphate <=> Glycerone phosphate + D-Erythrose 4-phosphate (R01829, EC 4.1.2.13). Catalysed by fructose-bisphosphate aldolase, class II: fba.
(9) From the product of step 7: D-Erythrose 4-phosphate + D-Fructose 6-phosphate => Sedoheptulose 7-phosphate + D-Glyceraldehyde 3-phosphate. Sedoheptulose 7-phosphate + D-Glyceraldehyde 3-phosphate <=> D-Erythrose 4-phosphate + D-Fructose 6-phosphate (R08575, EC 2.2.1.2). Catalysed by transaldolase: fsa (GXN75_16990).
(10) From the product of step 8: Sedoheptulose 1,7-bisphosphate => Sedoheptulose 7-phosphate. Reaction R01845. No gene is listed for this step.
(11) Sedoheptulose 7-phosphate + D-Glyceraldehyde 3-phosphate <=> D-Ribose 5-phosphate + D-Xylulose 5-phosphate (R01641, EC 2.2.1.1). Catalysed by transketolase: GXN75_10225, GXN75_10230, tkt.
(12) D-Ribose 5-phosphate <=> D-Ribulose 5-phosphate (R01056, EC 5.3.1.6). Catalysed by ribose 5-phosphate isomerase B: rpiB (GXN75_16910).
(13) From the product of step 11: D-Xylulose 5-phosphate => D-Ribulose 5-phosphate. D-Ribulose 5-phosphate <=> D-Xylulose 5-phosphate (R01529, EC 5.1.3.1). Catalysed by ribulose-phosphate 3-epimerase: GXN75_10705.
(14) D-Ribulose 5-phosphate => D-Ribulose 1,5-bisphosphate. Reaction R01523. No gene is listed for this step.

## Further reactions
- Oxaloacetate => (S)-Malate. (S)-Malate + NAD+ <=> Oxaloacetate + NADH + H+ (R00342, EC 1.1.1.37). Catalysed by malate dehydrogenase: mdh (GXN75_06295).
- Pyruvate => Phosphoenolpyruvate. ATP + Pyruvate + Orthophosphate <=> AMP + Phosphoenolpyruvate + Diphosphate (R00206, EC 2.7.9.1). Catalysed by pyruvate, orthophosphate dikinase: GXN75_12285.
- Oxaloacetate => Phosphoenolpyruvate. ATP + Oxaloacetate <=> ADP + Phosphoenolpyruvate + CO2 (R00341, EC 4.1.1.49). Catalysed by phosphoenolpyruvate carboxykinase (ATP): pckA (GXN75_02760).
